Assembly of pre-replication complex

Organism: Aegilops umbellulata
Source: Plant Reactome R-AUM-9640882

Inferred computationally, by protein orthology, from the curated rice pathway; names of forms and residue numbers follow that pathway's proteins.

Part of: G1/S transition

Steps (the source gives no order; links and order are inferred where one step's product is used by another):

(1) Binding of ORC at replication origin
Equation: ATP + ORC1-6 + origin of replication -> Origin of replication:ORC1-6
Compartment: nucleoplasm
Where:
  ORC1-6 = complex of AeUmb.TA1851.r1.7UG0032560, AeUmb.TA1851.r1.4UG0041120, AeUmb.TA1851.r1.7UG0001800, AeUmb.TA1851.r1.3UG0016760, AeUmb.TA1851.r1.5UG0039690, AeUmb.TA1851.r1.2UG0002200
  Origin of replication:ORC1-6 = complex of ORC1-6, origin of replication
Leads to: step 2

(2) Recruitment of Cdc6 and CDT1
Equation: CDT1 + AeUmb.TA1851.r1.3UG0026110 + Origin of replication:ORC1-6 -> ORC:origin:CDT1:Cdc6
Compartment: nucleoplasm
Where:
  CDT1 = any of AeUmb.TA1851.r1.2UG0051520, AeUmb.TA1851.r1.1UG0016350
  ORC:origin:CDT1:Cdc6 = complex of CDT1, AeUmb.TA1851.r1.3UG0026110, Origin of replication:ORC1-6
Leads to: step 3

(3) Loading of MCM2-7
Equation: MCM2-7 + ATP + ORC:origin:CDT1:Cdc6 -> ADP + Pre-RC + CDT1
Compartment: nucleoplasm
Where:
  MCM2-7 = complex of AeUmb.TA1851.r1.1UG0025650, AeUmb.TA1851.r1.1UG0029380, AeUmb.TA1851.r1.3UG0010460, AeUmb.TA1851.r1.4UG0005960, AeUmb.TA1851.r1.1UG0012360, AeUmb.TA1851.r1.5UG0009760
  Pre-RC = complex of 2 MCM2-7, ORC1-6, AeUmb.TA1851.r1.3UG0026110
Leads to: step 2
Leads on, in another pathway, to: Displacement of CDC6 from pre-replication complex (in Activation of pre-replication complex); MCM2-7 mediated fork unwinding (in DNA replication Initiation)

Genes (15): AeUmb.TA1851.r1.1UG0012360, AeUmb.TA1851.r1.1UG0016350, AeUmb.TA1851.r1.1UG0025650, AeUmb.TA1851.r1.1UG0029380, AeUmb.TA1851.r1.2UG0002200, AeUmb.TA1851.r1.2UG0051520, AeUmb.TA1851.r1.3UG0010460, AeUmb.TA1851.r1.3UG0016760, AeUmb.TA1851.r1.3UG0026110, AeUmb.TA1851.r1.4UG0005960, AeUmb.TA1851.r1.4UG0041120, AeUmb.TA1851.r1.5UG0009760, AeUmb.TA1851.r1.5UG0039690, AeUmb.TA1851.r1.7UG0001800, AeUmb.TA1851.r1.7UG0032560